MapMan bin: Coenzyme metabolism > prenylquinone biosynthesis > accessory protein activities > ABC1-type kinase (COQ8)
Species: Musa acuminata
Database: MapMan bin assignment (PLAZA 5.0)
Identifier: 7.8.5.2
Parent bin: Coenzyme metabolism > prenylquinone biosynthesis > accessory protein activities

Genes assigned to this bin (2):
- Ma05_g00050
- Ma05_g00060
